Organism: Geodermatophilus siccatus. Proteins placed by automatic annotation (unreviewed entries).

Sub-pathway: L-tryptophan from chorismate
Step 1 of 5: anthranilate synthase (EC 4.1.3.27). Genes: trpE (SAMN05660642_02371, A0A1G9STZ4)
  chorismate + L-glutamine = anthranilate + pyruvate + L-glutamate + H(+) [RHEA:21732]
Step 2 of 5: anthranilate phosphoribosyltransferase (EC 2.4.2.18). Genes: trpD (SAMN05660642_02899, A0A1G9UQC1)
  N-(5-phospho-beta-D-ribosyl)anthranilate + diphosphate = 5-phospho-alpha-D-ribose 1-diphosphate + anthranilate [RHEA:11768]
Step 4 of 5: indole-3-glycerol-phosphate synthase (EC 4.1.1.48). Genes: trpC (SAMN05660642_02369, A0A1G9STR5)
  1-(2-carboxyphenylamino)-1-deoxy-D-ribulose 5-phosphate + H(+) = (1S,2R)-1-C-(indol-3-yl)glycerol 3-phosphate + CO2 + H2O [RHEA:23476]
Step 5 of 5: tryptophan synthase (EC 4.2.1.20). Genes: trpA (SAMN05660642_02367, A0A1G9STG0), trpB (SAMN05660642_02368, A0A1G9STP2)
  (1S,2R)-1-C-(indol-3-yl)glycerol 3-phosphate + L-serine = D-glyceraldehyde 3-phosphate + L-tryptophan + H2O [RHEA:10532]

Pathway: L-tryptophan biosynthesis (amino-acid biosynthesis) in Geodermatophilus siccatus.
